Purine nucleoside salvage in Kocuria marina subsp. indica

Class: Purine metabolism. Proteins placed by automatic annotation (unreviewed entries).

Member: purine-nucleoside phosphorylase (EC 2.4.2.1). Genes: SAMN06296028_10933 (A0A1X7D746)
  a purine 2'-deoxy-D-ribonucleoside + phosphate = a purine nucleobase + 2-deoxy-alpha-D-ribose 1-phosphate [RHEA:36431]
